A KEGG organism pathway
Organism: Acetobacter pomorum (Prokaryotes > Bacteria > Alphaproteobacteria > Acetobacter)
Projected from a reference pathway through KEGG orthologs, so not all of it need apply to this organism.
Only part of this genome's gene assignments is listed here.

Genes:
  CPF11_04335: isocitrate dehydrogenase (NADP(+)) [K00031; EC 1.1.1.42]
  CPF11_00865: catalase HPII [K03781; EC 1.11.1.6]
  CPF11_11575: superoxide dismutase [K04564; EC 1.15.1.1]

The pathway described above: Peroxisome - Acetobacter pomorum
KEGG pathway apom04146
Class: Cellular Processes > Transport and catabolism
